Phosphotransferase system (PTS) - Terribacillus sp. DMT04
KEGG pathway taid02060
Organism: Terribacillus sp. DMT04 (Prokaryotes > Bacteria > Bacilli > Terribacillus)
Genes are placed on KEGG's reference pathway by orthology. The organism may not use every step.
Class: Environmental Information Processing > Membrane transport

Interactions and regulation (reference wiring, genes placed by orthology)
  Key: -> activation, -| inhibition, => induced expression, =| repressed expression, --- binding, -+- dissociation, ..> indirect effect, -/- lost interaction, ... state change.
  ptsP -> KS242_12265 [ptsH]/KS242_12770 [ptsH]/KS242_15080 [ptsH] (phosphorylation)
  KS242_12265 [ptsH]/KS242_12770 [ptsH]/KS242_15080 [ptsH] -> KS242_13130 [crr]; KS242_13380 [scrA]; KS242_04195 [bglF]/KS242_15710 [bglF]; the complex of treP + KS242_13130 [crr]; the complex of celB + KS242_13630 [celA] + KS242_13620 [celC]; KS242_15125 [cmtB]/KS242_15115 [mtlA]; the complex of KS242_16385 [manZ] + KS242_16390 [manY] + KS242_16395 [manX]; ptsG (phosphorylation)
  KS242_13130 [crr] is linked to D-Glucose 6-phosphate (relation type not given)
  The complex of KS242_16385 [manZ] + KS242_16390 [manY] + KS242_16395 [manX] is linked to D-Mannose 6-phosphate (relation type not given)
  ptsG is linked to D-Glucose 6-phosphate (relation type not given)
  KS242_13130 [crr] is linked to Maltose 6'-phosphate/D-Glucose 6-phosphate (relation type not given)
  KS242_04195 [bglF]/KS242_15710 [bglF] is linked to Arbutin 6-phosphate/Salicin 6-phosphate (relation type not given)
  KS242_13380 [scrA] is linked to Sucrose 6-phosphate (relation type not given)
  KS242_13130 [crr] is linked to Arbutin 6-phosphate/Salicin 6-phosphate/6-Phospho-beta-D-glucosyl-(1,4)-D-glucose (relation type not given)
  KS242_13130 [crr] is linked to N-Acetylmuramic acid 6-phosphate (relation type not given)
  The complex of treP + KS242_13130 [crr] is linked to alpha,alpha'-Trehalose 6-phosphate (relation type not given)
  KS242_15125 [cmtB]/KS242_15115 [mtlA] is linked to D-Mannitol 1-phosphate (relation type not given)
  The complex of celB + KS242_13630 [celA] + KS242_13620 [celC] is linked to N,N'-Diacetylchitobiose 6'-phosphate/6-Phospho-beta-D-glucosyl-(1,4)-D-glucose (relation type not given)
  KS242_12265 [ptsH]/KS242_12770 [ptsH]/KS242_15080 [ptsH] -> KS242_01085 [fruA] group (KS242_01085 [fruA], KS242_12765 [fruA], KS242_01075 [fruAb], KS242_01070 [fruB], KS242_01080 [fruB]) (phosphorylation)
  D-Glucose is linked to KS242_13130 [crr] (relation type not given)
  D-Mannose is linked to the complex of KS242_16385 [manZ] + KS242_16390 [manY] + KS242_16395 [manX] (relation type not given)
  pfkB is linked to beta-D-Fructose 1,6-bisphosphate (relation type not given)
  Maltose/D-Glucose is linked to KS242_13130 [crr] (relation type not given)
  D-Glucose/D-Glucoside is linked to ptsG (relation type not given)
  Sucrose is linked to KS242_13380 [scrA] (relation type not given)
  Arbutin/Salicin is linked to KS242_04195 [bglF]/KS242_15710 [bglF] (relation type not given)
  Arbutin/Salicin/Cellobiose is linked to KS242_13130 [crr] (relation type not given)
  alpha,alpha-Trehalose is linked to the complex of treP + KS242_13130 [crr] (relation type not given)
  N-Acetylmuramate is linked to KS242_13130 [crr] (relation type not given)
  Mannitol is linked to KS242_15125 [cmtB]/KS242_15115 [mtlA] (relation type not given)
  Cellobiose/Chitobiose is linked to the complex of celB + KS242_13630 [celA] + KS242_13620 [celC] (relation type not given)

Genes
  ptsP (KS242_12775): phosphoenolpyruvate--protein phosphotransferase [K08483; EC 2.7.3.9]
  KS242_12265: phosphocarrier protein HPr [K02784]
  KS242_12770: phosphocarrier protein HPr [K02784]
  KS242_15080: HPr family phosphocarrier protein [K02784]
  ptsG (KS242_02080): glucose-specific PTS transporter subunit IIBC [K20118; EC 2.7.1.199]
  KS242_13130: PTS glucose transporter subunit IIA [K02777; EC 2.7.1.-]
  KS242_13380: PTS transporter subunit EIIC [K02810; EC 2.7.1.211]
  KS242_04195: beta-glucoside-specific PTS transporter subunit IIABC [K02757; EC 2.7.1.-]
  KS242_15710: beta-glucoside-specific PTS transporter subunit IIABC [K02757; EC 2.7.1.-]
  treP (KS242_02365): PTS system trehalose-specific EIIBC component [K02819; EC 2.7.1.201]
  KS242_15125: PTS sugar transporter subunit IIA [K02798; EC 2.7.1.197]
  KS242_15115: PTS mannitol transporter subunit IICBA [K02800; EC 2.7.1.197]
  KS242_13620: PTS lactose/cellobiose transporter subunit IIA [K02759; EC 2.7.1.196, 2.7.1.205]
  KS242_13630: PTS sugar transporter subunit IIB [K02760; EC 2.7.1.196, 2.7.1.205]
  celB (KS242_05195): PTS cellobiose transporter subunit IIC [K02761]
  celB (KS242_13625): PTS cellobiose transporter subunit IIC [K02761]
  KS242_16395: mannose/fructose/sorbose PTS transporter subunit IIA [K02794; EC 2.7.1.191]
  KS242_16390: PTS mannose/fructose/sorbose transporter subunit IIC [K02795]
  KS242_16385: PTS system mannose/fructose/sorbose family transporter subunit IID [K02796]
  KS242_01085: PTS fructose transporter subunit IIC [K02770; EC 2.7.1.202]
  KS242_12765: fructose-specific PTS transporter subunit EIIC [K02770; EC 2.7.1.202]
  KS242_01075: PTS fructose transporter subunit IIB [K02769; EC 2.7.1.202]
  KS242_01070: PTS sugar transporter subunit IIA [K02768; EC 2.7.1.202]
  KS242_01080: fructose PTS transporter subunit IIA [K02768; EC 2.7.1.202]
  pfkB (KS242_12760): 1-phosphofructokinase [K00882; EC 2.7.1.56]
